Organism: Trochodendron aralioides
Source: MapMan bin assignment (PLAZA 5.0)

Genes assigned to this bin (4):
TAR381G0398, TAR381G0272, TAR381G1637, TAR376G0037

MapMan bin: Coenzyme metabolism > tetrahydrofolate metabolism > dihydrofolate reductase
Identifier: 7.5.5
Parent bin: Coenzyme metabolism > tetrahydrofolate metabolism
